Pyrimidine metabolism - Limibacterium fermenti
KEGG pathway lfg00240
Organism: Limibacterium fermenti (Prokaryotes > Bacteria > Bacteroidota > Limibacterium)
Genes are placed on KEGG's reference pathway by orthology. The organism may not use every step.
Only part of this genome's gene assignments is listed here.
Class: Metabolism > Nucleotide metabolism

## Deoxyribonucleotide biosynthesis, ADP/GDP/CDP/UDP => dATP/dGTP/dCTP/dUTP (module M00053, partly present)
1. ADP => dADP. dADP + Thioredoxin disulfide + H2O <=> Thioredoxin + ADP (R02017, EC 1.17.4.1). Catalysed by ribonucleoside-diphosphate reductase beta chain: nrdF (ABNK31_09070).
2. dADP => dATP. ATP + dADP <=> ADP + dATP (R01137, EC 2.7.4.6). Catalysed by nucleoside-diphosphate kinase: ndk (ABNK31_15640).
3. New starting compound: GDP => dGDP. dGDP + Thioredoxin disulfide + H2O <=> GDP + Thioredoxin (R02019, EC 1.17.4.1). Catalysed by ribonucleoside-diphosphate reductase beta chain: nrdF.
4. dGDP => dGTP. ATP + dGDP <=> ADP + dGTP (R01857, EC 2.7.4.6). Catalysed by nucleoside-diphosphate kinase: ndk.
5. New starting compound: CDP => dCDP. dCDP + Thioredoxin disulfide + H2O <=> Thioredoxin + CDP (R02024, EC 1.17.4.1). Catalysed by ribonucleoside-diphosphate reductase beta chain: nrdF.
6. dCDP <=> dCTP. ATP + dCDP <=> ADP + dCTP (R02326, EC 2.7.4.6). Catalysed by nucleoside-diphosphate kinase: ndk.
7. New starting compound: UDP => dUDP. dUDP + Thioredoxin disulfide + H2O <=> Thioredoxin + UDP (R02018, EC 1.17.4.1). Catalysed by ribonucleoside-diphosphate reductase beta chain: nrdF.
8. dUDP <=> dUTP. ATP + dUDP <=> ADP + dUTP (R02331, EC 2.7.4.6). Catalysed by nucleoside-diphosphate kinase: ndk.

## Pyrimidine ribonucleotide biosynthesis, UMP => UDP/UTP,CDP/CTP (module M00052, partly present)
1. UMP <=> UDP. ATP + UMP <=> ADP + UDP (R00158, EC 2.7.4.22). Catalysed by uridylate kinase: pyrH (ABNK31_01105).
2. UDP <=> UTP. ATP + UDP <=> ADP + UTP (R00156, EC 2.7.4.6). Catalysed by nucleoside-diphosphate kinase: ndk.
3. UTP => CTP. Reaction R00571 or R00573.
4. CTP <=> CDP. ATP + CDP <=> ADP + CTP (R00570, EC 2.7.4.6). Catalysed by nucleoside-diphosphate kinase: ndk.

## Further reactions
L-Glutamine => Carbamoyl phosphate. 2 ATP + L-Glutamine + HCO3- + H2O <=> 2 ADP + Orthophosphate + L-Glutamate + Carbamoyl phosphate (R00575, EC 6.3.5.5). Catalysed by carbamoyl-phosphate synthase large subunit: carB (ABNK31_06315); carbamoyl-phosphate synthase small subunit: carA (ABNK31_06310).
Carbamoyl phosphate => N-Carbamoyl-L-aspartate. Carbamoyl phosphate + L-Aspartate <=> Orthophosphate + N-Carbamoyl-L-aspartate (R01397, EC 2.1.3.2). Catalysed by aspartate carbamoyltransferase catalytic subunit: pyrB (ABNK31_09235); aspartate carbamoyltransferase regulatory subunit: pyrI (ABNK31_09230).
Orotate + 5-Phospho-alpha-D-ribose 1-diphosphate <=> Orotidine 5'-phosphate. Orotidine 5'-phosphate + Diphosphate <=> Orotate + 5-Phospho-alpha-D-ribose 1-diphosphate (R01870, EC 2.4.2.10). Catalysed by orotate phosphoribosyltransferase: pyrE (ABNK31_12445).
Orotidine 5'-phosphate => UMP. Orotidine 5'-phosphate <=> UMP + CO2 (R00965, EC 4.1.1.23). Catalysed by orotidine-5'-phosphate decarboxylase: pyrF (ABNK31_08760).
dUTP => dUMP. dUTP + H2O <=> dUMP + Diphosphate (R02100, EC 3.6.1.23). Catalysed by dUTP diphosphatase: dut (ABNK31_14500).
dTDP <=> dTTP. ATP + dTDP <=> ADP + dTTP (R02093, EC 2.7.4.6). Catalysed by nucleoside-diphosphate kinase: ndk.
Uracil => UMP. UMP + Diphosphate <=> Uracil + 5-Phospho-alpha-D-ribose 1-diphosphate (R00966, EC 2.4.2.9). Catalysed by uracil phosphoribosyltransferase: upp (ABNK31_16560).
UMP => Uridine. UMP + H2O <=> Uridine + Orthophosphate (R00963, EC 3.1.3.5). Catalysed by 5'/3'-nucleotidase: surE (ABNK31_13770).
Uridine => UMP. ATP + Uridine <=> ADP + UMP (R00964, EC 2.7.1.48). Catalysed by uridine kinase: ABNK31_08365.
Uridine => UMP. UTP + Uridine <=> UDP + UMP (R00967). Catalysed by uridine kinase: ABNK31_08365.
Uridine => UMP. GTP + Uridine <=> GDP + UMP (R00968, EC 2.7.1.48). Catalysed by uridine kinase: ABNK31_08365.
Uridine => UMP. ITP + Uridine <=> IDP + UMP (R00970). Catalysed by uridine kinase: ABNK31_08365.
Uridine => UMP. dGTP + Uridine <=> dGDP + UMP (R01880). Catalysed by uridine kinase: ABNK31_08365.
Uridine => UMP. dTTP + Uridine <=> dTDP + UMP (R02097). Catalysed by uridine kinase: ABNK31_08365.
Uridine => UMP. dCTP + Uridine <=> dCDP + UMP (R02327). Catalysed by uridine kinase: ABNK31_08365.
Uridine => UMP. dUTP + Uridine <=> dUDP + UMP (R02332). Catalysed by uridine kinase: ABNK31_08365.
dUMP => Deoxyuridine. dUMP + H2O <=> Deoxyuridine + Orthophosphate (R02102, EC 3.1.3.5). Catalysed by 5'/3'-nucleotidase: surE.
dTMP => Thymidine. dTMP + H2O <=> Thymidine + Orthophosphate (R01569, EC 3.1.3.5). Catalysed by 5'/3'-nucleotidase: surE.
Cytidine => CMP. ATP + Cytidine <=> ADP + CMP (R00513, EC 2.7.1.48). Catalysed by uridine kinase: ABNK31_08365.
CMP => Cytidine. CMP + H2O <=> Cytidine + Orthophosphate (R00511, EC 3.1.3.5). Catalysed by 5'/3'-nucleotidase: surE.
Cytidine => CMP. UTP + Cytidine <=> UDP + CMP (R00516). Catalysed by uridine kinase: ABNK31_08365.
CMP <=> CDP. ATP + CMP <=> ADP + CDP (R00512, EC 2.7.4.25). Catalysed by CMP/dCMP kinase: cmk (ABNK31_10690).
dCMP => Deoxycytidine. dCMP + H2O <=> Deoxycytidine + Orthophosphate (R01664, EC 3.1.3.5). Catalysed by 5'/3'-nucleotidase: surE.
dCMP <=> dCDP. ATP + dCMP <=> ADP + dCDP (R01665, EC 2.7.4.25). Catalysed by CMP/dCMP kinase: cmk.
2'-Deoxy-5-hydroxymethylcytidine-5'-diphosphate => 2'-Deoxy-5-hydroxymethylcytidine-5'-triphosphate. 2'-Deoxy-5-hydroxymethylcytidine-5'-diphosphate + ATP <=> 2'-Deoxy-5-hydroxymethylcytidine-5'-triphosphate + ADP (R00139, EC 2.7.4.6). Catalysed by nucleoside-diphosphate kinase: ndk.
Deoxycytidine => Deoxyuridine. Deoxycytidine + H2O <=> Deoxyuridine + Ammonia (R02485, EC 3.5.4.5). Catalysed by cytidine deaminase: ABNK31_10180.
Cytidine => CMP. GTP + Cytidine <=> GDP + CMP (R00517, EC 2.7.1.48). Catalysed by uridine kinase: ABNK31_08365.
Cytidine => CMP. dATP + Cytidine <=> dADP + CMP (R01548). Catalysed by uridine kinase: ABNK31_08365.
Cytidine => Uridine. Cytidine + H2O <=> Uridine + Ammonia (R01878, EC 3.5.4.5). Catalysed by cytidine deaminase: ABNK31_10180.
Cytidine => CMP. dGTP + Cytidine <=> dGDP + CMP (R02091). Catalysed by uridine kinase: ABNK31_08365.
Cytidine => CMP. dCTP + Cytidine <=> dCDP + CMP (R02371). Catalysed by uridine kinase: ABNK31_08365.
Cytidine => CMP. dUTP + Cytidine <=> dUDP + CMP (R02372). Catalysed by uridine kinase: ABNK31_08365.
3'-UMP => Uridine. 3'-UMP + H2O <=> Uridine + Orthophosphate (R01877, EC 3.1.3.6). Catalysed by 5'/3'-nucleotidase: surE.
3'-CMP => Cytidine. 3'-CMP + H2O <=> Cytidine + Orthophosphate (R02370, EC 3.1.3.6). Catalysed by 5'/3'-nucleotidase: surE.
